Fatty acid biosynthesis in Amycolatopsis saalfeldensis

Class: Lipid metabolism. Proteins placed by automatic annotation (unreviewed entries).

Member: beta-ketoacyl-[acyl-carrier-protein] synthase III (EC 2.3.1.180). Genes: fabH (SAMN04489732_113167, A0A1H8YDZ7), fabH (SAMN04489732_12728, A0A1H8YN12)
  malonyl-[ACP] + acetyl-CoA + H(+) = 3-oxobutanoyl-[ACP] + CO2 + CoA [RHEA:12080]
Member: beta-ketoacyl-[acyl-carrier-protein] synthase I (EC 2.3.1.41); beta-ketoacyl-[acyl-carrier-protein] synthase II (EC 2.3.1.179). Genes: SAMN04489732_12730 (A0A1H8YMK1)
  a fatty acyl-[ACP] + malonyl-[ACP] + H(+) = a 3-oxoacyl-[ACP] + holo-[ACP] + CO2 [RHEA:22836]
  (9Z)-hexadecenoyl-[ACP] + malonyl-[ACP] + H(+) = 3-oxo-(11Z)-octadecenoyl-[ACP] + holo-[ACP] + CO2 [RHEA:55040]
Other members. Genes: acpP (SAMN04489732_12729, A0A1H8YMX9)
